Fatty acid synthesis in Gordonia terrae NBRC 100016 (part 2 of 3)
Subsystem of AGORA2 Gordonia terrae NBRC 100016, a genome-scale metabolic model of Gordonia terrae NBRC 100016, version 2.01. It holds 154 reactions and 139 genes.
Reactions are grouped by the subsystem they have in other AGORA2 strains.

59. 14-methyl-3-hydroxy-hexa-decanoyl-ACP hydro-lyase, EC 4.2.1.59
   14-methyl-3-hydroxy-hexa-decanoyl-ACP -> 14-methyl-trans-hexa-dec-2-enoyl-ACP + H2O  (cytoplasm)
   MetaNetX MNXR27655

60. 14mtpalm2eACP[c][e]:nad[c]P+ oxidoreductase (A-specific), EC 1.3.1.10
   14-methyl-trans-hexa-dec-2-enoyl-ACP + H+ + NADPH -> 14-methyl-hexa-decanoyl-ACP + NADP+  (cytoplasm)
   Genes: g.241256.CDS.2829 or g.241256.CDS.2125
   MetaNetX MNXR27656

61. 14-methyl-trans-hexa-dec-2-enoyl-ACPNAD+ oxidoreductase (A-specific), EC 1.3.1.9
   14-methyl-trans-hexa-dec-2-enoyl-ACP + H+ + NADH -> 14-methyl-hexa-decanoyl-ACP + NAD+  (cytoplasm)
   Genes: g.241256.CDS.760
   MetaNetX MNXR27712

62. 12-methyl-trans-tetra-dec-2-enoyl-ACPNAD+ oxidoreductase (A-specific), EC 1.3.1.9
   12-methyl-trans-tetra-dec-2-enoyl-ACP + H+ + NADH -> 12-methyl-tetra-decanoyl-ACP + NAD+  (cytoplasm)
   Genes: g.241256.CDS.760
   MetaNetX MNXR27711

63. 10-methyl-trans-dodec-2-enoyl-ACPNAD+ oxidoreductase (A-specific), EC 1.3.1.9
   10-methyl-trans-dodec-2-enoyl-ACP + H+ + NADH -> 10-methyl-dodecanoyl-ACP + NAD+  (cytoplasm)
   Genes: g.241256.CDS.760
   MetaNetX MNXR27710

64. 8-methyl-trans-dec-2-enoyl-ACPNAD+ oxidoreductase (A-specific), EC 1.3.1.9
   8-methyl-trans-dec-2-enoyl-ACP + H+ + NADH -> 8-methyl-decanoyl-ACP + NAD+  (cytoplasm)
   Genes: g.241256.CDS.760
   MetaNetX MNXR27709

65. 6-methyl-trans-oct-2-enoyl-ACPNAD+ oxidoreductase (A-specific), EC 1.3.1.9
   6-methyl-trans-oct-2-enoyl-ACP + H+ + NADH -> 6-methyl-octanoyl-ACP + NAD+  (cytoplasm)
   Genes: g.241256.CDS.760
   MetaNetX MNXR27708

66. 4-methyl-trans-hex-2-enoyl-ACPNAD+ oxidoreductase (A-specific), EC 1.3.1.9
   4-methyl-trans-hex-2-enoyl-ACP + H+ + NADH -> 4-methyl-hexanoyl-ACP + NAD+  (cytoplasm)
   Genes: g.241256.CDS.760
   MetaNetX MNXR27707

67. enoyl-[acyl-carrier-protein] reductase (NADH) (n-C10:0), EC 1.3.1.9
   H+ + NADH + trans-Dec-2-enoyl-[acyl-carrier protein] -> Decanoyl-ACP (n-C10:0ACP) + NAD+  (cytoplasm)
   Genes: g.241256.CDS.760
   MetaNetX MNXR68768

68. 3-oxoacyl-[acyl-carrier-protein] synthase (n-C12:0), EC 2.3.1.41
   Decanoyl-ACP (n-C10:0ACP) + H+ + Malonyl-[acyl-carrier protein] -> 3-Oxododecanoyl-[acyl-carrier protein] + acyl carrier protein + CO2  (cytoplasm)
   Genes: (g.241256.CDS.131 or g.241256.CDS.228 or g.241256.CDS.905) and (g.241256.CDS.4727 or g.241256.CDS.1368)
   MetaNetX MNXR81381

69. 3-oxoacyl-[acyl-carrier-protein] reductase (n-C12:0), EC 1.1.1.100
   3-Oxododecanoyl-[acyl-carrier protein] + H+ + NADPH <-> (R)-3-Hydroxydodecanoyl-[acyl-carrier protein] + NADP+  (cytoplasm)
   Genes: g.241256.CDS.2000 or g.241256.CDS.1796 or g.241256.CDS.1378 or g.241256.CDS.1009 or g.241256.CDS.3365 or g.241256.CDS.3676 or g.241256.CDS.3173 or g.241256.CDS.1558 or g.241256.CDS.2564 or g.241256.CDS.1501 or g.241256.CDS.5067 or g.241256.CDS.176 or g.241256.CDS.4676 or g.241256.CDS.3357 or g.241256.CDS.4209 or g.241256.CDS.1392 or g.241256.CDS.73 or g.241256.CDS.4556 or g.241256.CDS.1994 or g.241256.CDS.515 or g.241256.CDS.714 or g.241256.CDS.1483 or g.241256.CDS.1210 or g.241256.CDS.1195 or g.241256.CDS.680 or g.241256.CDS.547 or g.241256.CDS.4075 or g.241256.CDS.2177 or g.241256.CDS.999 or g.241256.CDS.1098 or g.241256.CDS.3749 or g.241256.CDS.2127 or g.241256.CDS.2793 or g.241256.CDS.1715 or g.241256.CDS.1190 or g.241256.CDS.3115 or g.241256.CDS.1672 or g.241256.CDS.2862 or g.241256.CDS.4883 or g.241256.CDS.1741 or g.241256.CDS.2799 or g.241256.CDS.3818 or g.241256.CDS.4716 or g.241256.CDS.4305 or g.241256.CDS.4804 or g.241256.CDS.4333 or g.241256.CDS.4215
   MetaNetX MNXR68184

70. enoyl-[acyl-carrier-protein] reductase (NADPH) (n-C10:0), EC 1.3.1.10
   H+ + NADPH + trans-Dec-2-enoyl-[acyl-carrier protein] -> Decanoyl-ACP (n-C10:0ACP) + NADP+  (cytoplasm)
   Genes: g.241256.CDS.2829 or g.241256.CDS.2125
   MetaNetX MNXR68769

71. 10mtundec2eACP[c][e]:nad[c]P+ oxidoreductase (A-specific), EC 1.3.1.10
   10-methyl-trans-undec-2-enoyl-ACP + H+ + NADPH -> 10-methyl-undecanoyl-ACP + NADP+  (cytoplasm)
   Genes: g.241256.CDS.2829 or g.241256.CDS.2125
   MetaNetX MNXR27698

72. 10-methyl-undecanoyl-ACPmalonyl-[acyl-carrier-protein] C-acyltransferase (decarboxylating), EC 2.3.1.41
   10-methyl-undecanoyl-ACP + H+ + Malonyl-[acyl-carrier protein] -> 12-methyl-3-oxo-tridecanoyl-ACP + acyl carrier protein + CO2  (cytoplasm)
   Genes: (g.241256.CDS.1368 or g.241256.CDS.4727) and (g.241256.CDS.131 or g.241256.CDS.228 or g.241256.CDS.905)
   MetaNetX MNXR47572

73. 12-methyl-3-oxo-tridecanoyl-ACPNADP+ oxidoreductase, EC 1.1.1.100
   12-methyl-3-oxo-tridecanoyl-ACP + H+ + NADPH <-> 12-methyl-3-hydroxy-tridecanoyl-ACP + NADP+  (cytoplasm)
   Genes: g.241256.CDS.1210 or g.241256.CDS.1483 or g.241256.CDS.714 or g.241256.CDS.515 or g.241256.CDS.680 or g.241256.CDS.4075 or g.241256.CDS.547 or g.241256.CDS.1195 or g.241256.CDS.999 or g.241256.CDS.2127 or g.241256.CDS.2177 or g.241256.CDS.1098 or g.241256.CDS.3749 or g.241256.CDS.1190 or g.241256.CDS.1672 or g.241256.CDS.3115 or g.241256.CDS.1715 or g.241256.CDS.2793 or g.241256.CDS.4883 or g.241256.CDS.2862 or g.241256.CDS.1741 or g.241256.CDS.4804 or g.241256.CDS.4305 or g.241256.CDS.4716 or g.241256.CDS.3818 or g.241256.CDS.2799 or g.241256.CDS.4333 or g.241256.CDS.4215 or g.241256.CDS.2000 or g.241256.CDS.1009 or g.241256.CDS.1378 or g.241256.CDS.1796 or g.241256.CDS.1558 or g.241256.CDS.3173 or g.241256.CDS.3676 or g.241256.CDS.3365 or g.241256.CDS.176 or g.241256.CDS.5067 or g.241256.CDS.1501 or g.241256.CDS.2564 or g.241256.CDS.3357 or g.241256.CDS.4676 or g.241256.CDS.1392 or g.241256.CDS.4209 or g.241256.CDS.1994 or g.241256.CDS.4556 or g.241256.CDS.73
   MetaNetX MNXR27700

74. 10-methyl-trans-undec-2-enoyl-ACPNAD+ oxidoreductase (A-specific), EC 1.3.1.9
   10-methyl-trans-undec-2-enoyl-ACP + H+ + NADH -> 10-methyl-undecanoyl-ACP + NAD+  (cytoplasm)
   Genes: g.241256.CDS.760
   MetaNetX MNXR27722

75. enoyl-[acyl-carrier-protein] reductase (NADH) (n-C12:0), EC 1.3.1.9
   H+ + NADH + trans-Dodec-2-enoyl-[acyl-carrier protein] -> Dodecanoyl-ACP (n-C12:0ACP) + NAD+  (cytoplasm)
   Genes: g.241256.CDS.760
   MetaNetX MNXR68770

76. 3-oxoacyl-[acyl-carrier-protein] synthase (n-C14:0), EC 2.3.1.41
   Dodecanoyl-ACP (n-C12:0ACP) + H+ + Malonyl-[acyl-carrier protein] -> 3-Oxotetradecanoyl-[acyl-carrier protein] + acyl carrier protein + CO2  (cytoplasm)
   Genes: (g.241256.CDS.4727 or g.241256.CDS.1368) and (g.241256.CDS.905 or g.241256.CDS.228 or g.241256.CDS.131)
   MetaNetX MNXR81382

77. 3-oxoacyl-[acyl-carrier-protein] reductase (n-C14:0), EC 1.1.1.100
   3-Oxotetradecanoyl-[acyl-carrier protein] + H+ + NADPH <-> (R)-3-Hydroxytetradecanoyl-[acyl-carrier protein] + NADP+  (cytoplasm)
   Genes: g.241256.CDS.714 or g.241256.CDS.1483 or g.241256.CDS.1210 or g.241256.CDS.515 or g.241256.CDS.1195 or g.241256.CDS.4075 or g.241256.CDS.547 or g.241256.CDS.680 or g.241256.CDS.999 or g.241256.CDS.2177 or g.241256.CDS.2127 or g.241256.CDS.1098 or g.241256.CDS.3749 or g.241256.CDS.3115 or g.241256.CDS.1672 or g.241256.CDS.1190 or g.241256.CDS.2793 or g.241256.CDS.1715 or g.241256.CDS.4883 or g.241256.CDS.2862 or g.241256.CDS.1741 or g.241256.CDS.4804 or g.241256.CDS.4305 or g.241256.CDS.4716 or g.241256.CDS.3818 or g.241256.CDS.2799 or g.241256.CDS.4215 or g.241256.CDS.4333 or g.241256.CDS.2000 or g.241256.CDS.1796 or g.241256.CDS.1378 or g.241256.CDS.1009 or g.241256.CDS.1558 or g.241256.CDS.3173 or g.241256.CDS.3365 or g.241256.CDS.3676 or g.241256.CDS.5067 or g.241256.CDS.176 or g.241256.CDS.2564 or g.241256.CDS.1501 or g.241256.CDS.3357 or g.241256.CDS.4676 or g.241256.CDS.1392 or g.241256.CDS.4209 or g.241256.CDS.73 or g.241256.CDS.4556 or g.241256.CDS.1994
   MetaNetX MNXR68185

78. enoyl-[acyl-carrier-protein] reductase (NADPH) (n-C12:0), EC 1.3.1.10
   H+ + NADPH + trans-Dodec-2-enoyl-[acyl-carrier protein] -> Dodecanoyl-ACP (n-C12:0ACP) + NADP+  (cytoplasm)
   Genes: g.241256.CDS.2829 or g.241256.CDS.2125
   MetaNetX MNXR68771

79. 12mttritec2eACP[c][e]:nad[c]P+ oxidoreductase (A-specific), EC 1.3.1.10
   12-methyl-trans-tridec-2-enoyl-ACP + H+ + NADPH -> 12-methyl-tridecanoyl-ACP + NADP+  (cytoplasm)
   Genes: g.241256.CDS.2829 or g.241256.CDS.2125
   MetaNetX MNXR27702

80. 12-methyl-tridecanoyl-ACPmalonyl-[acyl-carrier-protein] C-acyltransferase (decarboxylating), EC 2.3.1.41
   12-methyl-tridecanoyl-ACP + H+ + Malonyl-[acyl-carrier protein] -> 14-methyl-3-oxo-pentadecanoyl-ACP + acyl carrier protein + CO2  (cytoplasm)
   Genes: (g.241256.CDS.905 or g.241256.CDS.228 or g.241256.CDS.131) and (g.241256.CDS.1368 or g.241256.CDS.4727)
   MetaNetX MNXR47573

81. 14-methyl-3-oxo-pentadecanoyl-ACPNADP+ oxidoreductase, EC 1.1.1.100
   14-methyl-3-oxo-pentadecanoyl-ACP + H+ + NADPH <-> 14-methyl-3-hydroxy-pentadecanoyl-ACP + NADP+  (cytoplasm)
   Genes: g.241256.CDS.4676 or g.241256.CDS.3357 or g.241256.CDS.2564 or g.241256.CDS.1501 or g.241256.CDS.5067 or g.241256.CDS.176 or g.241256.CDS.73 or g.241256.CDS.4556 or g.241256.CDS.1994 or g.241256.CDS.4209 or g.241256.CDS.1392 or g.241256.CDS.1796 or g.241256.CDS.1378 or g.241256.CDS.1009 or g.241256.CDS.2000 or g.241256.CDS.3365 or g.241256.CDS.3676 or g.241256.CDS.3173 or g.241256.CDS.1558 or g.241256.CDS.1741 or g.241256.CDS.2862 or g.241256.CDS.4883 or g.241256.CDS.4215 or g.241256.CDS.4333 or g.241256.CDS.4716 or g.241256.CDS.3818 or g.241256.CDS.2799 or g.241256.CDS.4305 or g.241256.CDS.4804 or g.241256.CDS.1195 or g.241256.CDS.680 or g.241256.CDS.4075 or g.241256.CDS.547 or g.241256.CDS.515 or g.241256.CDS.714 or g.241256.CDS.1483 or g.241256.CDS.1210 or g.241256.CDS.2793 or g.241256.CDS.1715 or g.241256.CDS.1190 or g.241256.CDS.3115 or g.241256.CDS.1672 or g.241256.CDS.2177 or g.241256.CDS.999 or g.241256.CDS.1098 or g.241256.CDS.2127 or g.241256.CDS.3749
   MetaNetX MNXR27704

82. 12-methyl-trans-tridec-2-enoyl-ACPNAD+ oxidoreductase (A-specific), EC 1.3.1.9
   12-methyl-trans-tridec-2-enoyl-ACP + H+ + NADH -> 12-methyl-tridecanoyl-ACP + NAD+  (cytoplasm)
   Genes: g.241256.CDS.760
   MetaNetX MNXR27723

83. enoyl-[acyl-carrier-protein] reductase (NADH) (n-C14:0), EC 1.3.1.9
   H+ + NADH + trans-Tetradec-2-enoyl-[acyl-carrier protein] -> Myristoyl-ACP (n-C14:0ACP) + NAD+  (cytoplasm)
   Genes: g.241256.CDS.760
   MetaNetX MNXR68773

84. 3-oxoacyl-[acyl-carrier-protein] synthase (n-C16:0), EC 2.3.1.41
   H+ + Malonyl-[acyl-carrier protein] + Myristoyl-ACP (n-C14:0ACP) -> 3-Oxohexadecanoyl-[acyl-carrier protein] + acyl carrier protein + CO2  (cytoplasm)
   Genes: (g.241256.CDS.1368 or g.241256.CDS.4727) and (g.241256.CDS.131 or g.241256.CDS.228 or g.241256.CDS.905)
   MetaNetX MNXR81383

85. 3-oxoacyl-[acyl-carrier-protein] reductase (n-C16:0), EC 1.1.1.100
   3-Oxohexadecanoyl-[acyl-carrier protein] + H+ + NADPH <-> R-3-hydroxypalmitoyl-[acyl-carrier protein] + NADP+  (cytoplasm)
   Genes: g.241256.CDS.2000 or g.241256.CDS.1796 or g.241256.CDS.1378 or g.241256.CDS.1009 or g.241256.CDS.3173 or g.241256.CDS.1558 or g.241256.CDS.3365 or g.241256.CDS.3676 or g.241256.CDS.5067 or g.241256.CDS.176 or g.241256.CDS.2564 or g.241256.CDS.1501 or g.241256.CDS.4676 or g.241256.CDS.3357 or g.241256.CDS.1392 or g.241256.CDS.4209 or g.241256.CDS.73 or g.241256.CDS.4556 or g.241256.CDS.1994 or g.241256.CDS.714 or g.241256.CDS.1483 or g.241256.CDS.1210 or g.241256.CDS.515 or g.241256.CDS.1195 or g.241256.CDS.680 or g.241256.CDS.547 or g.241256.CDS.4075 or g.241256.CDS.999 or g.241256.CDS.1098 or g.241256.CDS.2177 or g.241256.CDS.2127 or g.241256.CDS.3749 or g.241256.CDS.1190 or g.241256.CDS.3115 or g.241256.CDS.1672 or g.241256.CDS.2793 or g.241256.CDS.1715 or g.241256.CDS.4883 or g.241256.CDS.2862 or g.241256.CDS.1741 or g.241256.CDS.4305 or g.241256.CDS.4804 or g.241256.CDS.4716 or g.241256.CDS.3818 or g.241256.CDS.2799 or g.241256.CDS.4215 or g.241256.CDS.4333
   MetaNetX MNXR68186

86. enoyl-[acyl-carrier-protein] reductase (NADPH) (n-C14:0), EC 1.3.1.10
   H+ + NADPH + trans-Tetradec-2-enoyl-[acyl-carrier protein] -> Myristoyl-ACP (n-C14:0ACP) + NADP+  (cytoplasm)
   Genes: g.241256.CDS.2829 or g.241256.CDS.2125
   MetaNetX MNXR68774

87. 14mtpentdec2eACP[c][e]:nad[c]P+ oxidoreductase (A-specific), EC 1.3.1.10
   14-methyl-trans-pentadec-2-enoyl-ACP + H+ + NADPH -> 14-methyl-pentadecanoyl-ACP + NADP+  (cytoplasm)
   Genes: g.241256.CDS.2125 or g.241256.CDS.2829
   MetaNetX MNXR27706

88. 14-methyl-trans-pentadec-2-enoyl-ACPNAD+ oxidoreductase (A-specific), EC 1.3.1.9
   14-methyl-trans-pentadec-2-enoyl-ACP + H+ + NADH -> 14-methyl-pentadecanoyl-ACP + NAD+  (cytoplasm)
   Genes: g.241256.CDS.760
   MetaNetX MNXR27724

89. enoyl-[acyl-carrier-protein] reductase (NADH) (n-C16:0), EC 1.3.1.9
   H+ + NADH + trans-Hexadec-2-enoyl-[acyl-carrier protein] -> NAD+ + Palmitoyl-ACP (n-C16:0ACP)  (cytoplasm)
   Genes: g.241256.CDS.760
   MetaNetX MNXR74372

90. 3-oxoacyl-[acyl-carrier-protein] synthase (n-C18:0), EC 2.3.1.41
   H+ + Malonyl-[acyl-carrier protein] + Palmitoyl-ACP (n-C16:0ACP) -> 3-Oxooctadecanoyl-[acyl-carrier protein] + acyl carrier protein + CO2  (cytoplasm)
   Genes: (g.241256.CDS.228 or g.241256.CDS.905 or g.241256.CDS.131) and (g.241256.CDS.4727 or g.241256.CDS.1368)
   MetaNetX MNXR79893

91. 3-oxoacyl-[acyl-carrier-protein] reductase (n-C18:0), EC 1.1.1.100
   3-Oxooctadecanoyl-[acyl-carrier protein] + H+ + NADPH <-> (R)-3-Hydroxyoctadecanoyl-[acyl-carrier protein] + NADP+  (cytoplasm)
   Genes: g.241256.CDS.4333 or g.241256.CDS.4215 or g.241256.CDS.4804 or g.241256.CDS.4305 or g.241256.CDS.3818 or g.241256.CDS.2799 or g.241256.CDS.4716 or g.241256.CDS.1741 or g.241256.CDS.4883 or g.241256.CDS.2862 or g.241256.CDS.3115 or g.241256.CDS.1672 or g.241256.CDS.1190 or g.241256.CDS.1715 or g.241256.CDS.2793 or g.241256.CDS.999 or g.241256.CDS.2127 or g.241256.CDS.2177 or g.241256.CDS.1098 or g.241256.CDS.3749 or g.241256.CDS.547 or g.241256.CDS.680 or g.241256.CDS.4075 or g.241256.CDS.1195 or g.241256.CDS.1210 or g.241256.CDS.1483 or g.241256.CDS.714 or g.241256.CDS.515 or g.241256.CDS.1994 or g.241256.CDS.73 or g.241256.CDS.4556 or g.241256.CDS.1392 or g.241256.CDS.4209 or g.241256.CDS.4676 or g.241256.CDS.3357 or g.241256.CDS.176 or g.241256.CDS.5067 or g.241256.CDS.1501 or g.241256.CDS.2564 or g.241256.CDS.1558 or g.241256.CDS.3173 or g.241256.CDS.3676 or g.241256.CDS.3365 or g.241256.CDS.1378 or g.241256.CDS.1009 or g.241256.CDS.1796 or g.241256.CDS.2000
   MetaNetX MNXR27735

92. enoyl-[acyl-carrier-protein] reductase (NADPH) (n-C16:0), EC 1.3.1.10
   H+ + NADPH + trans-Hexadec-2-enoyl-[acyl-carrier protein] -> NADP+ + Palmitoyl-ACP (n-C16:0ACP)  (cytoplasm)
   Genes: g.241256.CDS.2829 or g.241256.CDS.2125
   MetaNetX MNXR74373

93. enoyl-[acyl-carrier-protein] reductase (NADH) (n-C18:0), EC 1.3.1.9
   H+ + NADH + trans-octadec-2-enoyl-[acyl-carrier protein] -> NAD+ + Octadecanoyl-ACP (n-C18:0ACP)  (cytoplasm)
   Genes: g.241256.CDS.760
   MetaNetX MNXR27738

94. enoyl-[acyl-carrier-protein] reductase (NADPH) (n-C18:0), EC 1.3.1.10
   H+ + NADPH + trans-octadec-2-enoyl-[acyl-carrier protein] -> NADP+ + Octadecanoyl-ACP (n-C18:0ACP)  (cytoplasm)
   Genes: g.241256.CDS.2125 or g.241256.CDS.2829
   MetaNetX MNXR27737

95. enoyl-[acyl-carrier-protein] reductase (NADH) (n-C4:0), EC 1.3.1.9
   But-2-enoyl-[acyl-carrier protein] + H+ + NADH -> Butyryl-ACP (n-C4:0ACP) + NAD+  (cytoplasm)
   Genes: g.241256.CDS.760

96. 3-oxoacyl-[acyl-carrier-protein] synthase (n-C6:0), EC 2.3.1.41
   Butyryl-ACP (n-C4:0ACP) + H+ + Malonyl-[acyl-carrier protein] -> 3-Oxohexanoyl-[acyl-carrier protein] + acyl carrier protein + CO2  (cytoplasm)
   Genes: (g.241256.CDS.228 or g.241256.CDS.905 or g.241256.CDS.131) and (g.241256.CDS.1368 or g.241256.CDS.4727)
   MetaNetX MNXR81385

97. 3-oxoacyl-[acyl-carrier-protein] reductase (n-C6:0), EC 1.1.1.100
   3-Oxohexanoyl-[acyl-carrier protein] + H+ + NADPH <-> (R)-3-Hydroxyhexanoyl-[acyl-carrier protein] + NADP+  (cytoplasm)
   Genes: g.241256.CDS.1994 or g.241256.CDS.4556 or g.241256.CDS.73 or g.241256.CDS.1392 or g.241256.CDS.4209 or g.241256.CDS.3357 or g.241256.CDS.4676 or g.241256.CDS.176 or g.241256.CDS.5067 or g.241256.CDS.1501 or g.241256.CDS.2564 or g.241256.CDS.3173 or g.241256.CDS.1558 or g.241256.CDS.3676 or g.241256.CDS.3365 or g.241256.CDS.1009 or g.241256.CDS.1378 or g.241256.CDS.1796 or g.241256.CDS.2000 or g.241256.CDS.4333 or g.241256.CDS.4215 or g.241256.CDS.4305 or g.241256.CDS.4804 or g.241256.CDS.2799 or g.241256.CDS.3818 or g.241256.CDS.4716 or g.241256.CDS.1741 or g.241256.CDS.4883 or g.241256.CDS.2862 or g.241256.CDS.1190 or g.241256.CDS.1672 or g.241256.CDS.3115 or g.241256.CDS.1715 or g.241256.CDS.2793 or g.241256.CDS.3749 or g.241256.CDS.999 or g.241256.CDS.2177 or g.241256.CDS.1098 or g.241256.CDS.2127 or g.241256.CDS.680 or g.241256.CDS.547 or g.241256.CDS.4075 or g.241256.CDS.1195 or g.241256.CDS.1210 or g.241256.CDS.1483 or g.241256.CDS.714 or g.241256.CDS.515
   MetaNetX MNXR68190

98. enoyl-[acyl-carrier-protein] reductase (NADPH) (n-C4:0), EC 1.3.1.10
   But-2-enoyl-[acyl-carrier protein] + H+ + NADPH -> Butyryl-ACP (n-C4:0ACP) + NADP+  (cytoplasm)
   Genes: g.241256.CDS.2829 or g.241256.CDS.2125
   MetaNetX MNXR1844

99. 4mtpent2eACP[c][e]:nad[c]P+ oxidoreductase (A-specific), EC 1.3.1.10
   4-methyl-trans-pent-2-enoyl-ACP + H+ + NADPH -> 4-methyl-pentanoyl-ACP + NADP+  (cytoplasm)
   Genes: g.241256.CDS.2829 or g.241256.CDS.2125
   MetaNetX MNXR27686

100. 4-methyl-pentanoyl-ACPmalonyl-[acyl-carrier-protein] C-acyltransferase (decarboxylating), EC 2.3.1.41
   4-methyl-pentanoyl-ACP + H+ + Malonyl-[acyl-carrier protein] -> 6-methyl-3-oxo-heptanoyl-ACP + acyl carrier protein + CO2  (cytoplasm)
   Genes: (g.241256.CDS.4727 or g.241256.CDS.1368) and (g.241256.CDS.905 or g.241256.CDS.228 or g.241256.CDS.131)
   MetaNetX MNXR47569

101. 6-methyl-3-oxo-heptanoyl-ACPNADP+ oxidoreductase, EC 1.1.1.100
   6-methyl-3-oxo-heptanoyl-ACP + H+ + NADPH <-> 6-methyl-3-hydroxy-heptanoyl-ACP + NADP+  (cytoplasm)
   Genes: g.241256.CDS.176 or g.241256.CDS.5067 or g.241256.CDS.1501 or g.241256.CDS.2564 or g.241256.CDS.4676 or g.241256.CDS.3357 or g.241256.CDS.1392 or g.241256.CDS.4209 or g.241256.CDS.1994 or g.241256.CDS.73 or g.241256.CDS.4556 or g.241256.CDS.2000 or g.241256.CDS.1378 or g.241256.CDS.1009 or g.241256.CDS.1796 or g.241256.CDS.1558 or g.241256.CDS.3173 or g.241256.CDS.3676 or g.241256.CDS.3365 or g.241256.CDS.4883 or g.241256.CDS.2862 or g.241256.CDS.1741 or g.241256.CDS.4305 or g.241256.CDS.4804 or g.241256.CDS.3818 or g.241256.CDS.2799 or g.241256.CDS.4716 or g.241256.CDS.4333 or g.241256.CDS.4215 or g.241256.CDS.1483 or g.241256.CDS.1210 or g.241256.CDS.714 or g.241256.CDS.515 or g.241256.CDS.680 or g.241256.CDS.547 or g.241256.CDS.4075 or g.241256.CDS.1195 or g.241256.CDS.999 or g.241256.CDS.2127 or g.241256.CDS.2177 or g.241256.CDS.1098 or g.241256.CDS.3749 or g.241256.CDS.1190 or g.241256.CDS.1672 or g.241256.CDS.3115 or g.241256.CDS.1715 or g.241256.CDS.2793
   MetaNetX MNXR27688

102. 4-methyl-trans-pent-2-enoyl-ACPNAD+ oxidoreductase (A-specific), EC 1.3.1.9
   4-methyl-trans-pent-2-enoyl-ACP + H+ + NADH -> 4-methyl-pentanoyl-ACP + NAD+  (cytoplasm)
   Genes: g.241256.CDS.760
   MetaNetX MNXR27719

103. enoyl-[acyl-carrier-protein] reductase (NADH) (n-C6:0), EC 1.3.1.9
   H+ + NADH + trans-Hex-2-enoyl-[acyl-carrier protein] -> Hexanoyl-ACP (n-C6:0ACP) + NAD+  (cytoplasm)
   Genes: g.241256.CDS.760
   MetaNetX MNXR68780

104. 3-oxoacyl-[acyl-carrier-protein] synthase (n-C8:0), EC 2.3.1.41
   H+ + Hexanoyl-ACP (n-C6:0ACP) + Malonyl-[acyl-carrier protein] -> 3-Oxooctanoyl-[acyl-carrier protein] + acyl carrier protein + CO2  (cytoplasm)
   Genes: (g.241256.CDS.131 or g.241256.CDS.228 or g.241256.CDS.905) and (g.241256.CDS.1368 or g.241256.CDS.4727)
   MetaNetX MNXR81386

105. 3-oxoacyl-[acyl-carrier-protein] reductase (n-C8:0), EC 1.1.1.100
   3-Oxooctanoyl-[acyl-carrier protein] + H+ + NADPH <-> (R)-3-Hydroxyoctanoyl-[acyl-carrier protein] + NADP+  (cytoplasm)
   Genes: g.241256.CDS.3365 or g.241256.CDS.3676 or g.241256.CDS.1558 or g.241256.CDS.3173 or g.241256.CDS.1796 or g.241256.CDS.1378 or g.241256.CDS.1009 or g.241256.CDS.2000 or g.241256.CDS.73 or g.241256.CDS.4556 or g.241256.CDS.1994 or g.241256.CDS.4209 or g.241256.CDS.1392 or g.241256.CDS.4676 or g.241256.CDS.3357 or g.241256.CDS.2564 or g.241256.CDS.1501 or g.241256.CDS.5067 or g.241256.CDS.176 or g.241256.CDS.2793 or g.241256.CDS.1715 or g.241256.CDS.3115 or g.241256.CDS.1190 or g.241256.CDS.1672 or g.241256.CDS.999 or g.241256.CDS.3749 or g.241256.CDS.2177 or g.241256.CDS.1098 or g.241256.CDS.2127 or g.241256.CDS.1195 or g.241256.CDS.4075 or g.241256.CDS.680 or g.241256.CDS.547 or g.241256.CDS.515 or g.241256.CDS.714 or g.241256.CDS.1210 or g.241256.CDS.1483 or g.241256.CDS.4333 or g.241256.CDS.4215 or g.241256.CDS.4716 or g.241256.CDS.3818 or g.241256.CDS.2799 or g.241256.CDS.4804 or g.241256.CDS.4305 or g.241256.CDS.1741 or g.241256.CDS.2862 or g.241256.CDS.4883
   MetaNetX MNXR68191

106. enoyl-[acyl-carrier-protein] reductase (NADPH) (n-C6:0), EC 1.3.1.10
   H+ + NADPH + trans-Hex-2-enoyl-[acyl-carrier protein] -> Hexanoyl-ACP (n-C6:0ACP) + NADP+  (cytoplasm)
   Genes: g.241256.CDS.2125 or g.241256.CDS.2829
   MetaNetX MNXR68781

107. 6mthept2eACP[c][e]:nad[c]P+ oxidoreductase (A-specific), EC 1.3.1.10
   6-methyl-trans-hept-2-enoyl-ACP + H+ + NADPH -> 6-methyl-heptanoyl-ACP + NADP+  (cytoplasm)
   Genes: g.241256.CDS.2125 or g.241256.CDS.2829
   MetaNetX MNXR27690

108. 6-methyl-heptanoyl-ACPmalonyl-[acyl-carrier-protein] C-acyltransferase (decarboxylating), EC 2.3.1.41
   6-methyl-heptanoyl-ACP + H+ + Malonyl-[acyl-carrier protein] -> 8-methyl-3-oxo-nonanoyl-ACP + acyl carrier protein + CO2  (cytoplasm)
   Genes: (g.241256.CDS.131 or g.241256.CDS.228 or g.241256.CDS.905) and (g.241256.CDS.1368 or g.241256.CDS.4727)
   MetaNetX MNXR47570

109. 8-methyl-3-oxo-nonanoyl-ACPNADP+ oxidoreductase, EC 1.1.1.100
   8-methyl-3-oxo-nonanoyl-ACP + H+ + NADPH <-> 8-methyl-3-hydroxy-nonanoyl-ACP + NADP+  (cytoplasm)
   Genes: g.241256.CDS.2564 or g.241256.CDS.1501 or g.241256.CDS.5067 or g.241256.CDS.176 or g.241256.CDS.3357 or g.241256.CDS.4676 or g.241256.CDS.4209 or g.241256.CDS.1392 or g.241256.CDS.4556 or g.241256.CDS.73 or g.241256.CDS.1994 or g.241256.CDS.2000 or g.241256.CDS.1796 or g.241256.CDS.1009 or g.241256.CDS.1378 or g.241256.CDS.3365 or g.241256.CDS.3676 or g.241256.CDS.1558 or g.241256.CDS.3173 or g.241256.CDS.2862 or g.241256.CDS.4883 or g.241256.CDS.1741 or g.241256.CDS.4716 or g.241256.CDS.3818 or g.241256.CDS.2799 or g.241256.CDS.4305 or g.241256.CDS.4804 or g.241256.CDS.4215 or g.241256.CDS.4333 or g.241256.CDS.515 or g.241256.CDS.714 or g.241256.CDS.1210 or g.241256.CDS.1483 or g.241256.CDS.1195 or g.241256.CDS.547 or g.241256.CDS.680 or g.241256.CDS.4075 or g.241256.CDS.1098 or g.241256.CDS.999 or g.241256.CDS.2177 or g.241256.CDS.2127 or g.241256.CDS.3749 or g.241256.CDS.2793 or g.241256.CDS.1715 or g.241256.CDS.3115 or g.241256.CDS.1190 or g.241256.CDS.1672
   MetaNetX MNXR27692

110. 6-methyl-trans-hept-2-enoyl-ACPNAD+ oxidoreductase (A-specific), EC 1.3.1.9
   6-methyl-trans-hept-2-enoyl-ACP + H+ + NADH -> 6-methyl-heptanoyl-ACP + NAD+  (cytoplasm)
   Genes: g.241256.CDS.760
   MetaNetX MNXR27720

111. enoyl-[acyl-carrier-protein] reductase (NADH) (n-C8:0), EC 1.3.1.9
   H+ + NADH + trans-Oct-2-enoyl-[acyl-carrier protein] -> NAD+ + Octanoyl-ACP (n-C8:0ACP)  (cytoplasm)
   Genes: g.241256.CDS.760
   MetaNetX MNXR68782

112. 3-oxoacyl-[acyl-carrier-protein] synthase (n-C10:0), EC 2.3.1.41
   H+ + Malonyl-[acyl-carrier protein] + Octanoyl-ACP (n-C8:0ACP) -> 3-Oxodecanoyl-[acyl-carrier protein] + acyl carrier protein + CO2  (cytoplasm)
   Genes: (g.241256.CDS.4727 or g.241256.CDS.1368) and (g.241256.CDS.905 or g.241256.CDS.228 or g.241256.CDS.131)
   MetaNetX MNXR81380

113. 3-oxoacyl-[acyl-carrier-protein] reductase (n-C10:0), EC 1.1.1.100
   3-Oxodecanoyl-[acyl-carrier protein] + H+ + NADPH <-> (R)-3-Hydroxydecanoyl-[acyl-carrier protein] + NADP+  (cytoplasm)
   Genes: g.241256.CDS.2000 or g.241256.CDS.1378 or g.241256.CDS.1009 or g.241256.CDS.1796 or g.241256.CDS.3173 or g.241256.CDS.1558 or g.241256.CDS.3676 or g.241256.CDS.3365 or g.241256.CDS.176 or g.241256.CDS.5067 or g.241256.CDS.1501 or g.241256.CDS.2564 or g.241256.CDS.3357 or g.241256.CDS.4676 or g.241256.CDS.1392 or g.241256.CDS.4209 or g.241256.CDS.1994 or g.241256.CDS.73 or g.241256.CDS.4556 or g.241256.CDS.1483 or g.241256.CDS.1210 or g.241256.CDS.714 or g.241256.CDS.515 or g.241256.CDS.680 or g.241256.CDS.547 or g.241256.CDS.4075 or g.241256.CDS.1195 or g.241256.CDS.999 or g.241256.CDS.2177 or g.241256.CDS.1098 or g.241256.CDS.3749 or g.241256.CDS.2127 or g.241256.CDS.1190 or g.241256.CDS.3115 or g.241256.CDS.1672 or g.241256.CDS.1715 or g.241256.CDS.2793 or g.241256.CDS.4883 or g.241256.CDS.2862 or g.241256.CDS.1741 or g.241256.CDS.4305 or g.241256.CDS.4804 or g.241256.CDS.3818 or g.241256.CDS.2799 or g.241256.CDS.4716 or g.241256.CDS.4333 or g.241256.CDS.4215
   MetaNetX MNXR68183

114. enoyl-[acyl-carrier-protein] reductase (NADPH) (n-C8:0), EC 1.3.1.10
   H+ + NADPH + trans-Oct-2-enoyl-[acyl-carrier protein] -> NADP+ + Octanoyl-ACP (n-C8:0ACP)  (cytoplasm)
   Genes: g.241256.CDS.2829 or g.241256.CDS.2125
   MetaNetX MNXR68783

115. 8mtnon2eACP[c][e]:nad[c]P+ oxidoreductase (A-specific), EC 1.3.1.10
   8-methyl-trans-non-2-enoyl-ACP + H+ + NADPH -> 8-methyl-nonanoyl-ACP + NADP+  (cytoplasm)
   Genes: g.241256.CDS.2829 or g.241256.CDS.2125
   MetaNetX MNXR27694

116. 8-methyl-nonanoyl-ACPmalonyl-[acyl-carrier-protein] C-acyltransferase (decarboxylating), EC 2.3.1.41
   8-methyl-nonanoyl-ACP + H+ + Malonyl-[acyl-carrier protein] -> 10-methyl-3-oxo-undecanoyl-ACP + acyl carrier protein + CO2  (cytoplasm)
   Genes: (g.241256.CDS.228 or g.241256.CDS.905 or g.241256.CDS.131) and (g.241256.CDS.4727 or g.241256.CDS.1368)
   MetaNetX MNXR47571

117. 10-methyl-3-oxo-undecanoyl-ACPNADP+ oxidoreductase, EC 1.1.1.100
   10-methyl-3-oxo-undecanoyl-ACP + H+ + NADPH <-> 10-methyl-3-hydroxy-undecanoyl-ACP + NADP+  (cytoplasm)
   Genes: g.241256.CDS.1392 or g.241256.CDS.4209 or g.241256.CDS.1994 or g.241256.CDS.73 or g.241256.CDS.4556 or g.241256.CDS.176 or g.241256.CDS.5067 or g.241256.CDS.1501 or g.241256.CDS.2564 or g.241256.CDS.4676 or g.241256.CDS.3357 or g.241256.CDS.1558 or g.241256.CDS.3173 or g.241256.CDS.3676 or g.241256.CDS.3365 or g.241256.CDS.2000 or g.241256.CDS.1378 or g.241256.CDS.1009 or g.241256.CDS.1796 or g.241256.CDS.4804 or g.241256.CDS.4305 or g.241256.CDS.3818 or g.241256.CDS.4716 or g.241256.CDS.2799 or g.241256.CDS.4215 or g.241256.CDS.4333 or g.241256.CDS.4883 or g.241256.CDS.2862 or g.241256.CDS.1741 or g.241256.CDS.999 or g.241256.CDS.3749 or g.241256.CDS.2177 or g.241256.CDS.1098 or g.241256.CDS.2127 or g.241256.CDS.3115 or g.241256.CDS.1190 or g.241256.CDS.1672 or g.241256.CDS.1715 or g.241256.CDS.2793 or g.241256.CDS.1210 or g.241256.CDS.1483 or g.241256.CDS.714 or g.241256.CDS.515 or g.241256.CDS.547 or g.241256.CDS.680 or g.241256.CDS.4075 or g.241256.CDS.1195
   MetaNetX MNXR27696